Organism: Rossellomorea marisflavi. Proteins placed by automatic annotation (unreviewed entries).

Sub-pathway: 2-hydroxy-3-oxobutyl phosphate from D-ribulose 5-phosphate
Step 1 of 1: 3,4-dihydroxy-2-butanone-4-phosphate synthase (EC 4.1.99.12); GTP cyclohydrolase II (EC 3.5.4.25). Genes: ribBA (AF331_03950, A0A0M0GP92)
  D-ribulose 5-phosphate = (2S)-2-hydroxy-3-oxobutyl phosphate + formate + H(+) [RHEA:18457]
  GTP + 4 H2O = 2,5-diamino-6-hydroxy-4-(5-phosphoribosylamino)-pyrimidine + formate + 2 phosphate + 3 H(+) [RHEA:23704]

Sub-pathway: 5-amino-6-(D-ribitylamino)uracil from GTP
Step 2 of 4: diaminohydroxyphosphoribosylaminopyrimidine deaminase (EC 3.5.4.26); 5-amino-6-(5-phosphoribosylamino)uracil reductase (EC 1.1.1.193). Genes: AF331_03940 (A0A0M0GS20)
  2,5-diamino-6-hydroxy-4-(5-phosphoribosylamino)-pyrimidine + H2O + H(+) = 5-amino-6-(5-phospho-D-ribosylamino)uracil + NH4(+) [RHEA:21868]
  5-amino-6-(5-phospho-D-ribitylamino)uracil + NADP(+) = 5-amino-6-(5-phospho-D-ribosylamino)uracil + NADPH + H(+) [RHEA:17845]

Sub-pathway: riboflavin from 2-hydroxy-3-oxobutyl phosphate and 5-amino-6-(D-ribitylamino)uracil
Step 1 of 2: 6,7-dimethyl-8-ribityllumazine synthase (EC 2.5.1.78). Genes: ribH (AF331_03955, A0A0M0GP05)
  (2S)-2-hydroxy-3-oxobutyl phosphate + 5-amino-6-(D-ribitylamino)uracil = 6,7-dimethyl-8-(1-D-ribityl)lumazine + phosphate + 2 H2O + H(+) [RHEA:26152]

Pathway: riboflavin biosynthesis (cofactor biosynthesis) in Rossellomorea marisflavi.
